Organism: Daucus carota
Source: MapMan bin assignment (PLAZA 5.0)

Genes assigned to this bin (2):
- DCAR_024421
- DCAR_026504

MapMan bin: Protein biosynthesis > translation initiation > mRNA loading > mRNA unwinding factor (eIF4B)
Identifier: 17.4.2.2
Parent bin: Protein biosynthesis > translation initiation > mRNA loading
